One subsystem of Gut microbiome atlas model msp_1501, a genome-scale metabolic model of unclassified Lachnospiraceae (metagenomic species pangenome msp_1501): 4 reactions.
The model file names no subsystems; reactions are grouped by the subsystem or pathway that their identifiers have in BiGG, VMH, KEGG or MetaCyc, so a group may be only a fragment of its pathway.

1. D-Mannose 6-phosphate 1,6-phosphomutase, EC 5.4.2.8
   D-mannose-6-phosphate <-> D-Mannose1-phosphate  (cytosol)

2. GTP:alpha-D-mannose-1-phosphate guanylyltransferase, EC 2.7.7.13
   GTP + D-Mannose1-phosphate <-> PPi + GDP-mannose  (cytosol)

3. ATP:D-fructose-1-phosphate 6-phosphotransferase, EC 2.7.1.56
   ATP + D-fructose-1-phosphate -> ADP + D-fructose-1,6-bisphosphate  (cytosol)

4. D-Fructose 1-phosphate D-glyceraldehyde-3-phosphate-lyase, EC 4.1.2.13
   D-fructose-1-phosphate -> Glycerone-phosphate + D-Glyceraldehyde  (cytosol)

Subsystem: Fructose and mannose metabolism